Lysine biosynthesis in Ruficoccus ZRK36

Genome GCF_019603315.1 (Verrucomicrobiota); 8 of 12 orthologous groups present.

- MetL1, Aspartate kinase (COG0527; EC 2.7.2.4): K0V07_RS14175 (WP_220622041.1, 407 aa)
  L-aspartate + ATP = 4-phospho-L-aspartate + ADP
- Asd, Aspartate-semialdehyde dehydrogenase (COG0136; EC 1.2.1.11): K0V07_RS13620 (WP_220621936.1, 337 aa)
  L-aspartate 4-semialdehyde + phosphate + NADP(+) = 4-phospho-L-aspartate + NADPH + H(+)
- DapA, 4-hydroxy-tetrahydrodipicolinate synthase (COG0329; EC 4.3.3.7): K0V07_RS09330 (WP_220621119.1, 309 aa), K0V07_RS12050 (WP_220621641.1, 306 aa), K0V07_RS12365 (WP_220621702.1, 296 aa)
  L-aspartate 4-semialdehyde + pyruvate = (2S,4S)-4-hydroxy-2,3,4,5-tetrahydrodipicolinate + H2O + H(+)
- DapB, 4-hydroxy-tetrahydrodipicolinate reductase (COG0289; EC 1.17.1.8): K0V07_RS12360 (WP_220621701.1, 243 aa)
  (1) (S)-2,3,4,5-tetrahydrodipicolinate + NAD(+) + H2O = (2S,4S)-4-hydroxy-2,3,4,5-tetrahydrodipicolinate + NADH + H(+). (2) (S)-2,3,4,5-tetrahydrodipicolinate + NADP(+) + H2O = (2S,4S)-4-hydroxy-2,3,4,5-tetrahydrodipicolinate + NADPH + H(+)
- DapF, Diaminopimelate epimerase (COG0253; EC 5.1.1.7): K0V07_RS16050 (WP_220622406.1, 285 aa)
  (2S,6S)-2,6-diaminopimelate = meso-2,6-diaminopimelate
- LysA, Diaminopimelate decarboxylase (COG0019; EC 4.1.1.20): K0V07_RS01655 (WP_220622791.1, 420 aa), K0V07_RS05980 (WP_220623629.1, 383 aa)
  meso-2,6-diaminopimelate + H(+) = L-lysine + CO2
- ARO8, 2-aminoadipate aminotransferase (COG1167; EC 2.6.1.39): K0V07_RS01250 (WP_220622718.1, 425 aa), K0V07_RS16070 (WP_220622410.1, 491 aa)
  L-2-aminoadipate + 2-oxoglutarate = 2-oxoadipate + L-glutamate
- Saccharopine reductase, EC 1.5.1.10 (COG1748): K0V07_RS05985 (WP_220623630.1, 403 aa)
Not found in this genome: DapD (COG2171), AbgB (COG1473), LysX (COG0189), Lys2b (COG3320)
